Response to submergence

Organism: Oryza rufipogon
Source: Plant Reactome R-ORU-9030860; GO: response to water (GO:0009415)

Inferred computationally, by protein orthology, from the curated rice pathway; names of forms and residue numbers follow that pathway's proteins.

Part of: Responses to stimuli: abiotic stimuli and stresses
Child pathways:
- Underwater shoot and internode elongation

Participating genes (sub-pathways included) (5): ORUFI01G16450, ORUFI08G22440, ORUFI09G04400, ORUFI09G04420, ORUFI12G04460